Organism: Alkaliflexus Ai-910, genome GCF_023674465.1 (Bacteroidota); 5 of 6 orthologous groups of one pathway present.

- GdhA, Glutamate dehydrogenase (COG0334; EC 1.4.1.2;EC 1.4.1.4): M9189_RS06455 (WP_250725514.1, 451 aa), M9189_RS11575 (WP_250723423.1, 445 aa)
- GltB1, Glutamate synthase domain 1 (COG0067; EC 1.4.1.13): M9189_RS10840 (WP_250723169.1, 1506 aa)
- GltB2, Glutamate synthase domain 2 (COG0069; EC 1.4.1.13): M9189_RS10840 (WP_250723169.1, 1506 aa)
- GltB3, Glutamate synthase domain 3 (COG0070; EC 1.4.1.13): M9189_RS10840 (WP_250723169.1, 1506 aa)
- GltD, NADPH-dependent glutamate synthase small chain (COG0493; EC 1.4.1.13): M9189_RS05240 (WP_250725163.1, 496 aa), M9189_RS10835 (WP_250723168.1, 472 aa)
Not found in this genome: GlnA (COG0174)

Pathway or system: Glutamine biosynthesis.
